# Pyruvate metabolism - Acinetobacter gyllenbergii
KEGG pathway agyl00620
Organism: Acinetobacter gyllenbergii (Prokaryotes > Bacteria > other Gammaproteobacteria > Acinetobacter)
Derived from the reference map by orthology, which does not show that the pathway is active here.
Class: Metabolism > Carbohydrate metabolism

Pyruvate oxidation, pyruvate => acetyl-CoA (module M00307, complete in this genome)
1. Pyruvate + Thiamin diphosphate => 2-(alpha-Hydroxyethyl)thiamine diphosphate. Pyruvate + Thiamin diphosphate <=> 2-(alpha-Hydroxyethyl)thiamine diphosphate + CO2 (R00014, EC 1.2.4.1). Catalysed by pyruvate dehydrogenase E1 component: aceE (FPL18_07820).
2. 2-(alpha-Hydroxyethyl)thiamine diphosphate + Enzyme N6-(lipoyl)lysine <=> [Dihydrolipoyllysine-residue acetyltransferase] S-acetyldihydrolipoyllysine + Thiamin diphosphate (R03270, EC 1.2.4.1). Catalysed by pyruvate dehydrogenase E1 component: aceE.
3. [Dihydrolipoyllysine-residue acetyltransferase] S-acetyldihydrolipoyllysine <=> Acetyl-CoA + Enzyme N6-(dihydrolipoyl)lysine. Acetyl-CoA + Enzyme N6-(dihydrolipoyl)lysine <=> CoA + [Dihydrolipoyllysine-residue acetyltransferase] S-acetyldihydrolipoyllysine (R02569, EC 2.3.1.12). Catalysed by pyruvate dehydrogenase E2 component (dihydrolipoyllysine-residue acetyltransferase): FPL18_07825.
* Alternative to steps 1-3: Pyruvate => Acetyl-CoA. Pyruvate + CoA + NAD+ <=> Acetyl-CoA + CO2 + NADH + H+ (R00209, EC 1.2.1.104). Catalysed by pyruvate dehydrogenase E1 component: aceE; dihydrolipoyl dehydrogenase: lpdA (FPL18_11445); pyruvate dehydrogenase E2 component (dihydrolipoyllysine-residue acetyltransferase): FPL18_07825.
4. Enzyme N6-(dihydrolipoyl)lysine <=> Enzyme N6-(lipoyl)lysine. Enzyme N6-(dihydrolipoyl)lysine + NAD+ <=> Enzyme N6-(lipoyl)lysine + NADH + H+ (R07618, EC 1.8.1.4). Catalysed by dihydrolipoyl dehydrogenase: lpdA.

Phosphate acetyltransferase-acetate kinase pathway, acetyl-CoA => acetate (module M00579, complete in this genome)
1. Acetyl-CoA <=> Acetyl phosphate. Acetyl-CoA + Orthophosphate <=> CoA + Acetyl phosphate (R00230, EC 2.3.1.8). Catalysed by phosphate acetyltransferase: FPL18_09615.
2. Acetyl phosphate <=> Acetate. ATP + Acetate <=> ADP + Acetyl phosphate (R00315, EC 2.7.2.1). Catalysed by acetate kinase: FPL18_09620.

CAM (Crassulacean acid metabolism), dark (module M00168, complete in this genome)
1. Phosphoenolpyruvate + CO2 => Oxaloacetate. Orthophosphate + Oxaloacetate <=> H2O + Phosphoenolpyruvate + CO2 (R00345, EC 4.1.1.31). Catalysed by phosphoenolpyruvate carboxylase: FPL18_07185.
2. Oxaloacetate <=> (S)-Malate. (S)-Malate + NAD+ <=> Oxaloacetate + NADH + H+ (R00342, EC 1.1.1.37). Catalysed by malate dehydrogenase: FPL18_04345.

Further reactions
* (S)-Malate <=> Pyruvate + CO2. (S)-Malate + NADP+ <=> Pyruvate + CO2 + NADPH + H+ (R00216, EC 1.1.1.40). Catalysed by malate dehydrogenase (oxaloacetate-decarboxylating)(NADP+): FPL18_00505.
* Pyruvate <=> Phosphoenolpyruvate. ATP + Pyruvate + H2O <=> AMP + Phosphoenolpyruvate + Orthophosphate (R00199, EC 2.7.9.2). Catalysed by pyruvate, water dikinase: ppsA (FPL18_00200).
* Acetate <=> Acetyl adenylate. ATP + Acetate <=> Diphosphate + Acetyl adenylate (R00316, EC 6.2.1.1). Catalysed by acetyl-CoA synthetase: FPL18_06305, acs (FPL18_07920).
* Acetyl adenylate <=> Acetyl-CoA. Acetyl adenylate + CoA <=> AMP + Acetyl-CoA (R00236, EC 6.2.1.1). Catalysed by acetyl-CoA synthetase: FPL18_06305, acs.
* Acetyl-CoA => Acetoacetyl-CoA. 2 Acetyl-CoA <=> CoA + Acetoacetyl-CoA (R00238, EC 2.3.1.9). Catalysed by acetyl-CoA C-acetyltransferase: FPL18_10475, FPL18_10530, FPL18_14280.
* Acetyl-CoA => (S)-Malate. (S)-Malate + CoA <=> Acetyl-CoA + H2O + Glyoxylate (R00472, EC 2.3.3.9). Catalysed by malate synthase: FPL18_17680.
* (S)-Malate <=> Pyruvate. (S)-Malate + NAD+ <=> Pyruvate + CO2 + NADH + H+ (R00214, EC 1.1.1.38). Catalysed by malate dehydrogenase (oxaloacetate-decarboxylating): FPL18_01380.
* Acetate <=> Acetyl-CoA. Succinyl-CoA + Acetate <=> Acetyl-CoA + Succinate (R10343, EC 2.8.3.18). Catalysed by succinyl-CoA:acetate CoA-transferase: FPL18_08245.
* Acetyl-CoA => Malonyl-CoA. ATP + Acetyl-CoA + HCO3- <=> ADP + Orthophosphate + Malonyl-CoA (R00742, EC 6.4.1.2). Catalysed by acetyl-CoA carboxylase, biotin carboxylase subunit: accC (FPL18_15275); acetyl-CoA carboxylase carboxyl transferase subunit alpha: FPL18_03610; acetyl-CoA carboxylase carboxyl transferase subunit beta: FPL18_10390; acetyl-CoA carboxylase biotin carboxyl carrier protein: accB (FPL18_15280); acetyl-CoA/propionyl-CoA/long-chain acyl-CoA carboxylase, biotin carboxylase, biotin carboxyl carrier protein: FPL18_13110.
* Acetyl-CoA => alpha-Isopropylmalate. alpha-Isopropylmalate + CoA <=> Acetyl-CoA + 3-Methyl-2-oxobutanoic acid + H2O (R01213, EC 2.3.3.13). Catalysed by 2-isopropylmalate synthase: leuA (FPL18_09540).
* Pyruvate <=> (R)-Lactate. (R)-Lactate + Quinone <=> Pyruvate + Hydroquinone (R11591, EC 1.1.5.12). Catalysed by D-lactate dehydrogenase (quinone): FPL18_06530.
* (R)-Lactate <=> Pyruvate. (R)-Lactate + NAD+ <=> Pyruvate + NADH + H+ (R00704, EC 1.1.1.28). Catalysed by D-lactate dehydrogenase (quinone): FPL18_06530.
* Oxaloacetate <=> Phosphoenolpyruvate. GTP + Oxaloacetate <=> GDP + Phosphoenolpyruvate + CO2 (R00431, EC 4.1.1.32). Catalysed by phosphoenolpyruvate carboxykinase (GTP): FPL18_11825.
* Oxaloacetate <=> Phosphoenolpyruvate. ITP + Oxaloacetate <=> IDP + Phosphoenolpyruvate + CO2 (R00726, EC 4.1.1.32). Catalysed by phosphoenolpyruvate carboxykinase (GTP): FPL18_11825.
* (S)-Malate <=> Fumarate. (S)-Malate <=> Fumarate + H2O (R01082, EC 4.2.1.2). Catalysed by fumarate hydratase, class I: FPL18_09595; fumarate hydratase, class II: fumC (FPL18_15560).
* (S)-Malate <=> Oxaloacetate. (S)-Malate + FAD <=> Oxaloacetate + FADH2 (R01257, EC 1.1.5.4). Catalysed by malate dehydrogenase (quinone): mqo (FPL18_03205).
* Ethanol <=> Acetaldehyde. Ethanol + NADP+ <=> Acetaldehyde + NADPH + H+ (R00746, EC 1.1.1.2). Catalysed by alcohol/geraniol dehydrogenase (NADP+): FPL18_07250.
* Acetaldehyde <=> Acetate. Acetaldehyde + NAD+ + H2O <=> Acetate + NADH + H+ (R00710, EC 1.2.1.3). Catalysed by aldehyde dehydrogenase (NAD+): FPL18_15230.
* Acetaldehyde <=> Acetate. Acetaldehyde + NADP+ + H2O <=> Acetate + NADPH + H+ (R00711, EC 1.2.1.-). Catalysed by aldehyde dehydrogenase: FPL18_00045.
* Ethanol <=> Acetaldehyde. Ethanol + NAD+ <=> Acetaldehyde + NADH + H+ (R00754, EC 1.1.1.1). Catalysed by S-(hydroxymethyl)glutathione dehydrogenase / alcohol dehydrogenase: FPL18_16885.
* (R)-S-Lactoylglutathione => (R)-Lactate. (R)-S-Lactoylglutathione + H2O <=> Glutathione + (R)-Lactate (R01736, EC 3.1.2.6). Catalysed by hydroxyacylglutathione hydrolase: gloB (FPL18_00475), FPL18_04850.
* Methylglyoxal => (R)-Lactate. (R)-Lactate <=> Methylglyoxal + H2O (R09796, EC 4.2.1.130). Catalysed by D-lactate dehydratase / protein deglycase: hchA (FPL18_16850).
* (R)-S-Lactoylglutathione <=> Methylglyoxal. (R)-S-Lactoylglutathione <=> Glutathione + Methylglyoxal (R02530, EC 4.4.1.5). Catalysed by lactoylglutathione lyase: gloA (FPL18_13495).

Other genes on the map
* FPL18_06535: alpha-hydroxy-acid oxidizing protein [K29125; EC 1.1.5.15]
* FPL18_12975: alpha-hydroxy-acid oxidizing protein [K29125; EC 1.1.5.15]
* FPL18_13220: D-glycerate dehydrogenase [K00090; EC 1.1.1.79, 1.1.1.81, 1.1.1.215]
* FPL18_09435: fumarylacetoacetate hydrolase family protein [K29029; EC 5.3.2.2]

Modules complete in this genome
* Phosphate acetyltransferase-acetate kinase pathway, acetyl-CoA => acetate (M00579)
* CAM (Crassulacean acid metabolism), dark (M00168)
* Pyruvate oxidation, pyruvate => acetyl-CoA (M00307)
